Glycine, serine and threonine metabolism - Micromonospora cynarisoli HUAS LYJ1
KEGG pathway mcyn00260
Organism: Micromonospora cynarisoli HUAS LYJ1
The steps and any description are KEGG's general ones. This genome's genes are matched to them by orthology.
Only part of this genome's gene assignments is listed here.
Class: Metabolism > Amino acid metabolism

Glycine cleavage system (module M00621, partly present)
1) Glycine + Lipoylprotein => [Protein]-S8-aminomethyldihydrolipoyllysine + CO2. Reaction R03425.
2) [Protein]-S8-aminomethyldihydrolipoyllysine + Tetrahydrofolate <=> Dihydrolipoylprotein + 5,10-Methylenetetrahydrofolate + Ammonia (R04125, EC 2.1.2.10). Catalysed by glycine cleavage system T protein (aminomethyltransferase): gcvT (Q2K16_11755).
3) Dihydrolipoylprotein => Lipoylprotein. Dihydrolipoylprotein + NAD+ <=> Lipoylprotein + NADH + H+ (R03815, EC 1.8.1.4). Catalysed by dihydrolipoyl dehydrogenase: lpdA (Q2K16_11770).
4) From the substrate of step 2: Glycine + Tetrahydrofolate => Ammonia + 5,10-Methylenetetrahydrofolate. Glycine + Tetrahydrofolate + NAD+ <=> 5,10-Methylenetetrahydrofolate + Ammonia + CO2 + NADH + H+ (R01221, EC 1.4.1.27). Catalysed by dihydrolipoyl dehydrogenase: lpdA; glycine cleavage system T protein (aminomethyltransferase): gcvT.

Further reactions
L-Serine => Pyruvate. L-Serine <=> Pyruvate + Ammonia (R00220, EC 4.3.1.19). Catalysed by threonine dehydratase: ilvA (Q2K16_26045).
L-Serine + L-Homocysteine => L-Cystathionine. L-Serine + L-Homocysteine <=> L-Cystathionine + H2O (R01290, EC 4.2.1.22). Catalysed by cystathionine beta-synthase: Q2K16_00325.
L-Threonine => 2-Oxobutanoate. L-Threonine <=> 2-Oxobutanoate + Ammonia (R00996, EC 4.3.1.19). Catalysed by threonine dehydratase: ilvA.
L-Serine => L-Cysteine. L-Serine + Hydrogen sulfide <=> L-Cysteine + H2O (R00891, EC 4.2.1.22). Catalysed by cystathionine beta-synthase: Q2K16_00325.
